Organism: Secundilactobacillus pentosiphilus. Proteins placed by automatic annotation (unreviewed entries).

Sub-pathway: S-adenosyl-L-methionine from L-methionine
Step 1 of 1: methionine adenosyltransferase (EC 2.5.1.6). Genes: metK (IWT140_02322, A0A1Z5ISH0)
  L-methionine + ATP + H2O = S-adenosyl-L-methionine + phosphate + diphosphate [RHEA:21080]

Pathway: S-adenosyl-L-methionine biosynthesis (amino-acid biosynthesis) in Secundilactobacillus pentosiphilus.
